# Carbon fixation pathways in prokaryotes - Microbulbifer thermotolerans
KEGG pathway mthd00720
Organism: Microbulbifer thermotolerans (Prokaryotes > Bacteria > other Gammaproteobacteria > Microbulbifer)
Derived from the reference map by orthology, which does not show that the pathway is active here.
Class: Metabolism > Energy metabolism

Reductive citrate cycle (Arnon-Buchanan cycle) (module M00173, partly present):
(1) Acetyl-CoA => Pyruvate. Reaction R01196 or R10866. No gene is listed for this step.
(2) Pyruvate => Phosphoenolpyruvate. ATP + Pyruvate + H2O <=> AMP + Phosphoenolpyruvate + Orthophosphate (R00199, EC 2.7.9.2). Catalysed by pyruvate, water dikinase: A3224_07900.
(3) Phosphoenolpyruvate => Oxaloacetate. Orthophosphate + Oxaloacetate <=> H2O + Phosphoenolpyruvate + CO2 (R00345, EC 4.1.1.31). Catalysed by phosphoenolpyruvate carboxylase: A3224_01370.
(4) Oxaloacetate => (S)-Malate. (S)-Malate + NAD+ <=> Oxaloacetate + NADH + H+ (R00342, EC 1.1.1.37). Catalysed by malate dehydrogenase: A3224_07820.
(5) (S)-Malate <=> Fumarate. (S)-Malate <=> Fumarate + H2O (R01082, EC 4.2.1.2). Catalysed by fumarate hydratase, class I: A3224_10705; fumarate hydratase, class II: aspA (A3224_09390).
(6) Fumarate <=> Succinate. Quinone + Succinate <=> Hydroquinone + Fumarate (R02164, EC 1.3.5.1). Catalysed by succinate dehydrogenase flavoprotein subunit: sdhA (A3224_05395); succinate dehydrogenase iron-sulfur subunit: sdhB (A3224_05400); succinate dehydrogenase cytochrome b subunit: A3224_05385; succinate dehydrogenase membrane anchor subunit: A3224_05390.
(7) Succinate => Succinyl-CoA. ATP + Succinate + CoA <=> ADP + Orthophosphate + Succinyl-CoA (R00405, EC 6.2.1.5). Catalysed by succinyl-CoA synthetase alpha subunit: A3224_05430; succinyl-CoA synthetase beta subunit: sucC (A3224_05425).
(8) Succinyl-CoA => 2-Oxoglutarate. Reaction R01197. No gene is listed for this step.
(9) 2-Oxoglutarate => Isocitrate. Isocitrate + NADP+ <=> 2-Oxoglutarate + CO2 + NADPH + H+ (R00267, EC 1.1.1.42). Catalysed by isocitrate dehydrogenase: A3224_07985.
(10) Isocitrate => cis-Aconitate. Isocitrate <=> cis-Aconitate + H2O (R01900, EC 4.2.1.3). Catalysed by aconitate hydratase: A3224_12935; aconitate hydratase 2 / 2-methylisocitrate dehydratase: A3224_08970.
(11) cis-Aconitate => Citrate. Citrate <=> cis-Aconitate + H2O (R01325, EC 4.2.1.3). Catalysed by aconitate hydratase: A3224_12935; aconitate hydratase 2 / 2-methylisocitrate dehydratase: A3224_08970.
(12) Citrate => (3S)-Citryl-CoA. Reaction R01322. No gene is listed for this step.
(13) (3S)-Citryl-CoA => Oxaloacetate + Acetyl-CoA. Reaction R00354. No gene is listed for this step.

Further reactions:
* Acetyl-CoA => Malonyl-CoA. ATP + Acetyl-CoA + HCO3- <=> ADP + Orthophosphate + Malonyl-CoA (R00742, EC 6.4.1.2). Catalysed by acetyl-CoA carboxylase, biotin carboxylase subunit: A3224_02150; acetyl-CoA carboxylase carboxyl transferase subunit alpha: A3224_10615; acetyl-CoA carboxylase carboxyl transferase subunit beta: A3224_05710; acetyl-CoA carboxylase biotin carboxyl carrier protein: A3224_02155.
* Acetoacetyl-CoA => Acetyl-CoA. 2 Acetyl-CoA <=> CoA + Acetoacetyl-CoA (R00238, EC 2.3.1.9). Catalysed by acetyl-CoA C-acetyltransferase: A3224_05150.
* 10-Formyltetrahydrofolate => 5,10-Methenyltetrahydrofolate. 5,10-Methenyltetrahydrofolate + H2O <=> 10-Formyltetrahydrofolate + H+ (R01655, EC 3.5.4.9). Catalysed by methylenetetrahydrofolate dehydrogenase (NADP+) / methenyltetrahydrofolate cyclohydrolase: A3224_08855.
* 5,10-Methenyltetrahydrofolate => 5,10-Methylenetetrahydrofolate. 5,10-Methylenetetrahydrofolate + NADP+ <=> 5,10-Methenyltetrahydrofolate + NADPH (R01220, EC 1.5.1.5). Catalysed by methylenetetrahydrofolate dehydrogenase (NADP+) / methenyltetrahydrofolate cyclohydrolase: A3224_08855.
* 5,10-Methylenetetrahydrofolate => 5-Methyltetrahydrofolate. 5-Methyltetrahydrofolate + NAD+ <=> 5,10-Methylenetetrahydrofolate + NADH + H+ (R07168, EC 1.5.1.54). Catalysed by methylenetetrahydrofolate reductase (NADH): A3224_14530.
* Acetate => Acetyl-CoA. ATP + Acetate + CoA <=> AMP + Diphosphate + Acetyl-CoA (R00235, EC 6.2.1.1). Catalysed by acetyl-CoA synthetase: A3224_01480, A3224_04345.
